MapMan bin: Protein biosynthesis > aminoacyl-tRNA synthetase activities > glutamate-tRNA ligase
Species: Arabidopsis thaliana
Database: MapMan bin assignment (PLAZA 5.0)
Identifier: 17.2.7
Parent bin: Protein biosynthesis > aminoacyl-tRNA synthetase activities

Genes assigned to this bin (2):
- ERS (glutamate tRNA synthetase)
- AT5G26710 (Glutamyl/glutaminyl-tRNA synthetase, class Ic)
